A KEGG organism pathway
Organism: Sphingosinicella sp. BN140058 (Prokaryotes > Bacteria > Alphaproteobacteria > Sphingosinicella)
Projected from a reference pathway through KEGG orthologs, so not all of it need apply to this organism.
Only part of this genome's gene assignments is listed here.

## Genes
flgA (ETR14_12870): flagellar basal body P-ring formation protein FlgA [K02386]
flgC (ETR14_09005): flagellar basal-body rod protein FlgC [K02388]
ETR14_12890: flagellar hook assembly protein FlgD [K02389]
flgG (ETR14_12865): flagellar basal-body rod protein FlgG [K02392]
flhA (ETR14_12900): flagellar biosynthesis protein FlhA [K02400]
flhB (ETR14_09025): flagellar biosynthesis protein FlhB [K02401]
ETR14_05990: flagellin [K02406]
fliF (ETR14_12915): flagellar M-ring protein FliF [K02409]
fliG (ETR14_09090): flagellar motor switch protein FliG [K02410]
fliI (ETR14_12800): flagellar protein export ATPase FliI [K02412; EC 7.4.2.8]
fliM (ETR14_12850): flagellar motor switch protein FliM [K02416]
fliP (ETR14_08990): flagellar biosynthesis protein FliP [K02419]
fliR (ETR14_09020): flagellar biosynthesis protein FliR [K02421]
motA (ETR14_08925): chemotaxis protein MotA [K02556]
rpoN (ETR14_09170): RNA polymerase sigma-54 factor [K03092]

The pathway described above: Flagellar assembly - Sphingosinicella sp. BN140058
KEGG pathway sphs02040
Class: Cellular Processes > Cell motility
